DTTP biosynthesis in Exophiala mesophila

Class: Pyrimidine metabolism. Proteins placed by automatic annotation (unreviewed entries).

Member: thymidylate synthase (EC 2.1.1.45). Genes: PV10_07432 (A0A0D1WM79)
  dUMP + (6R)-5,10-methylene-5,6,7,8-tetrahydrofolate = 7,8-dihydrofolate + dTMP [RHEA:12104]
